Organism: Utricularia gibba
Source: MapMan bin assignment (PLAZA 5.0)

Glutamate O-carboxy-methyltransferase (1):
unitig_699.g19813

Type-I arginine N-methyltransferase (1):
unitig_85.g27252

Type-II arginine N-methyltransferase (1):
unitig_744.g24463

O-carboxy-methyltransferase (1):
unitig_8.g3169

MapMan bin: Protein modification > methylation
Identifier: 18.10
Parent bin: Protein modification
Child terms with annotated genes: Protein modification > methylation > glutamate O-carboxy-methyltransferase (1); Protein modification > methylation > type-I arginine N-methyltransferase (PRMT10) (1); Protein modification > methylation > type-II arginine N-methyltransferase (PRMT7) (1); Protein modification > methylation > protein-S-isoprenylcysteine O-carboxy-methyltransferase (1)
